External stimuli response > symbiont > symbiosis signalling pathway > CCaMK-IPD3 kinase complex
Brachypodium distachyon, MapMan bin assignment (PLAZA 5.0)

Identifier: 26.10.1.5
Parent bin: External stimuli response > symbiont > symbiosis signalling pathway
Child terms with annotated genes: External stimuli response > symbiont > symbiosis signalling pathway > CCaMK-IPD3 kinase complex > component CCaMK (1); External stimuli response > symbiont > symbiosis signalling pathway > CCaMK-IPD3 kinase complex > component IPD3/CYCLOPS (1)

External stimuli response > symbiont > symbiosis signalling pathway > CCaMK-IPD3 kinase complex > component CCaMK (1):
- Bradi2g21790

External stimuli response > symbiont > symbiosis signalling pathway > CCaMK-IPD3 kinase complex > component IPD3/CYCLOPS (1):
- LOC100842268 (uncharacterized LOC100842268)
